Cell cycle organisation > DNA replication > elongation > DNA polymerase alpha complex > replication fork tethering component POLA2
Hordeum vulgare, MapMan bin assignment (PLAZA 5.0)

Identifier: 13.2.3.1.2
Parent bin: Cell cycle organisation > DNA replication > elongation > DNA polymerase alpha complex

Genes assigned to this bin (1):
- Horvu_MOREX_7H01G617000
